A KEGG organism pathway
Organism: Rahnella inusitata (Prokaryotes > Bacteria > Enterobacteria > Rahnella)
Genes are placed on KEGG's reference pathway by orthology. The organism may not use every step.

## Reactions
  L-Asparagine => L-Aspartate. L-Asparagine + H2O <=> L-Aspartate + Ammonia (R00485, EC 3.5.1.1). Catalysed by L-asparaginase: ansA (I2123_12270); L-asparaginase / beta-aspartyl-peptidase: I2123_16795.
  3-Cyano-L-alanine => gamma-Glutamyl-beta-cyanoalanine. 3-Cyano-L-alanine + L-Glutamate <=> gamma-Glutamyl-beta-cyanoalanine + H2O (R03970, EC 2.3.2.2). Catalysed by gamma-glutamyltranspeptidase / glutathione hydrolase: ggt (I2123_18875).
  3-Aminopropiononitrile => gamma-Glutamyl-beta-aminopropiononitrile. 3-Aminopropiononitrile + L-Glutamate <=> gamma-Glutamyl-beta-aminopropiononitrile + H2O (R03971, EC 2.3.2.2). Catalysed by gamma-glutamyltranspeptidase / glutathione hydrolase: ggt.
  Dhurrin => (S)-4-Hydroxymandelonitrile. Dhurrin + H2O <=> (S)-4-Hydroxymandelonitrile + beta-D-Glucose (R10035, EC 3.2.1.21). Catalysed by beta-glucosidase: bglX (I2123_04725), I2123_11400; beta-glucosidase: I2123_15910.
  Glycine <=> L-Serine. 5,10-Methylenetetrahydrofolate + Glycine + H2O <=> Tetrahydrofolate + L-Serine (R00945, EC 2.1.2.1). Catalysed by glycine hydroxymethyltransferase: I2123_07100.
  Prunasin => Mandelonitrile. Prunasin + H2O <=> Mandelonitrile + D-Glucose (R02558, EC 3.2.1.21). Catalysed by beta-glucosidase: bglX, I2123_11400; beta-glucosidase: I2123_15910.
  Amygdalin => Prunasin. Prunasin + D-Glucose <=> Amygdalin + H2O (R02985, EC 3.2.1.21). Catalysed by beta-glucosidase: bglX, I2123_11400; beta-glucosidase: I2123_15910.
  Lotaustralin => (2R)-2-Hydroxy-2-methylbutanenitrile. Lotaustralin + H2O <=> (2R)-2-Hydroxy-2-methylbutanenitrile + beta-D-Glucose (R10039, EC 3.2.1.21). Catalysed by beta-glucosidase: bglX, I2123_11400; beta-glucosidase: I2123_15910.
  Linamarin => Acetone cyanohydrin. Linamarin + H2O <=> Acetone cyanohydrin + beta-D-Glucose (R10040, EC 3.2.1.21). Catalysed by beta-glucosidase: bglX, I2123_11400; beta-glucosidase: I2123_15910.

Name of this pathway: Cyanoamino acid metabolism - Rahnella inusitata
KEGG pathway riu00460
Class: Metabolism > Metabolism of other amino acids
